Cysteine and methionine metabolism - Sulfitobacter pontiacus
KEGG pathway spot00270
Organism: Sulfitobacter pontiacus (Prokaryotes > Bacteria > Alphaproteobacteria > Sulfitobacter)
Projected from a reference pathway through KEGG orthologs, so not all of it need apply to this organism.
Class: Metabolism > Amino acid metabolism

Cysteine and methionine are sulfur-containing amino acids. Cysteine is synthesized from serine through different pathways in different organism groups. In bacteria and plants, cysteine is converted from serine (via acetylserine) by transfer of hydrogen sulfide. In animals, methionine-derived homocysteine is used as sulfur source and its condensation product with serine (cystathionine) is converted to cysteine. Cysteine is metabolized to pyruvate in multiple routes. Methionine is an essential amino acid, which animals cannot synthesize. In bacteria and plants, methionine is synthesized from aspartate. S-Adenosylmethionine (SAM), synthesized from methionine and ATP, is a methyl group donor in many important transfer reactions including DNA methylation for regulation of gene expression. SAM may also be used to regenerate methionine in the methionine salvage pathway.

Methionine biosynthesis, aspartate => homoserine => methionine (module M00017, complete in this genome)
Step 1: L-Aspartate => 4-Phospho-L-aspartate. ATP + L-Aspartate <=> ADP + 4-Phospho-L-aspartate (R00480, EC 2.7.2.4). Catalysed by aspartate kinase: G6548_12605.
Step 2: 4-Phospho-L-aspartate => L-Aspartate 4-semialdehyde. L-Aspartate 4-semialdehyde + Orthophosphate + NADP+ <=> 4-Phospho-L-aspartate + NADPH + H+ (R02291, EC 1.2.1.11). Catalysed by aspartate-semialdehyde dehydrogenase: G6548_01060.
Step 3: L-Aspartate 4-semialdehyde <=> L-Homoserine. L-Homoserine + NAD+ <=> L-Aspartate 4-semialdehyde + NADH + H+ (R01773, EC 1.1.1.3). Catalysed by homoserine dehydrogenase: G6548_07190. Alternatively: L-Homoserine + NADP+ <=> L-Aspartate 4-semialdehyde + NADPH + H+ (R01775, EC 1.1.1.3). Catalysed by homoserine dehydrogenase: G6548_07190.
Step 4: L-Homoserine <=> O-Succinyl-L-homoserine. Succinyl-CoA + L-Homoserine <=> CoA + O-Succinyl-L-homoserine (R01777, EC 2.3.1.46). Catalysed by homoserine O-succinyltransferase/O-acetyltransferase: G6548_09475.
Step 5: O-Succinyl-L-homoserine => L-Cystathionine. O-Succinyl-L-homoserine + L-Cysteine <=> L-Cystathionine + Succinate (R03260, EC 2.5.1.48). Catalysed by cystathionine gamma-synthase: G6548_11945.
Step 6: From the product of step 3: L-Homoserine => O-Phospho-L-homoserine. Reaction R01771. No gene is listed for this step.
Step 7: O-Phospho-L-homoserine => L-Cystathionine. Reaction R13363. No gene is listed for this step.
Step 8: L-Cystathionine => L-Homocysteine. L-Cystathionine + H2O <=> L-Homocysteine + Ammonia + Pyruvate (R01286, EC 4.4.1.13). Catalysed by cysteine-S-conjugate beta-lyase: G6548_14305.
Step 9: L-Homocysteine => L-Methionine. 5-Methyltetrahydrofolate + L-Homocysteine <=> Tetrahydrofolate + L-Methionine (R00946, EC 2.1.1.13). Catalysed by 5-methyltetrahydrofolate--homocysteine methyltransferase: G6548_08905, bmt (G6548_10300).

Cysteine biosynthesis, serine => cysteine (module M00021, complete in this genome)
Step 1: L-Serine <=> O-Acetyl-L-serine. L-Serine + Acetyl-CoA <=> O-Acetyl-L-serine + CoA (R00586, EC 2.3.1.30). Catalysed by serine O-acetyltransferase: cysE (G6548_08225).
Step 2: O-Acetyl-L-serine + Hydrogen sulfide => L-Cysteine. O-Acetyl-L-serine + Hydrogen sulfide <=> L-Cysteine + Acetate (R00897, EC 2.5.1.47). Catalysed by cysteine synthase: G6548_10165.

Methionine degradation (module M00035, partly present)
Step 1: L-Methionine => S-Adenosyl-L-methionine. Orthophosphate + Diphosphate + S-Adenosyl-L-methionine <=> ATP + L-Methionine + H2O (R00177, EC 2.5.1.6). Catalysed by S-adenosylmethionine synthetase: G6548_12750.
Step 2: S-Adenosyl-L-methionine => S-Adenosyl-L-homocysteine. S-Adenosyl-L-methionine + DNA cytosine <=> S-Adenosyl-L-homocysteine + 5-Methylcytosine in DNA (R04858, EC 2.1.1.37). Catalysed by DNA (cytosine-5)-methyltransferase 1: G6548_08990.
Step 3: S-Adenosyl-L-homocysteine => L-Homocysteine. S-Adenosyl-L-homocysteine + H2O <=> Adenosine + L-Homocysteine (R00192, EC 3.13.2.1). Catalysed by adenosylhomocysteinase: G6548_01940.
Step 4: L-Serine + L-Homocysteine => L-Cystathionine. Reaction R01290. No gene is listed for this step.

Further reactions
- 5'-Methylthioadenosine => S-Methyl-5-thio-D-ribose 1-phosphate. 5'-Methylthioadenosine + Orthophosphate <=> Adenine + S-Methyl-5-thio-D-ribose 1-phosphate (R01402, EC 2.4.2.28). Catalysed by 5'-methylthioadenosine phosphorylase: G6548_12655; purine-nucleoside/S-methyl-5'-thioadenosine phosphorylase / adenosine deaminase: pgeF (G6548_13105).
- Methanethiol => L-Methionine. O-Acetyl-L-homoserine + Methanethiol <=> L-Methionine + Acetate (R00651, EC 2.5.1.49). Catalysed by O-acetylhomoserine (thiol)-lyase: G6548_12055.
- S-Adenosyl-L-methionine => N-Acyl-L-homoserine lactone + 5'-Methylthioadenosine. Acyl-[acyl-carrier protein] + S-Adenosyl-L-methionine <=> Acyl-carrier protein + 5'-Methylthioadenosine + N-Acyl-L-homoserine lactone (R08940, EC 2.3.1.184). Catalysed by acyl homoserine lactone synthase: G6548_15620.
- L-Homoserine => O-Acetyl-L-homoserine. Acetyl-CoA + L-Homoserine <=> CoA + O-Acetyl-L-homoserine (R01776, EC 2.3.1.31). Catalysed by homoserine O-succinyltransferase/O-acetyltransferase: G6548_09475.
- O-Acetyl-L-homoserine => L-Homocysteine. O-Acetyl-L-homoserine + Hydrogen sulfide <=> L-Homocysteine + Acetate (R01287, EC 2.5.1.49). Catalysed by O-acetylhomoserine (thiol)-lyase: G6548_12055.
- O-Acetyl-L-homoserine => L-Homocysteine. O-Acetyl-L-homoserine + Thiosulfate + Thioredoxin + H+ <=> L-Homocysteine + Sulfite + Thioredoxin disulfide + Acetate (R02026). Catalysed by cystathionine gamma-synthase: G6548_11945; O-acetylhomoserine (thiol)-lyase: G6548_12055.
- O-Acetyl-L-homoserine => L-Cystathionine. O-Acetyl-L-homoserine + L-Cysteine <=> L-Cystathionine + Acetate (R03217, EC 2.5.1.48). Catalysed by cystathionine gamma-synthase: G6548_11945.
- O-Succinyl-L-homoserine => 2-Oxobutanoate. O-Succinyl-L-homoserine + H2O <=> 2-Oxobutanoate + Succinate + Ammonia (R00999, EC 2.5.1.48). Catalysed by cystathionine gamma-synthase: G6548_11945.
- 2-Oxobutanoate <=> (S)-2-Aminobutanoate. (S)-2-Aminobutanoate + 2-Oxoglutarate <=> 2-Oxobutanoate + L-Glutamate (R10991, EC 2.6.1.42). Catalysed by branched-chain amino acid aminotransferase: G6548_02155, G6548_02635, G6548_04285.
- (S)-2-Aminobutanoate => gamma-L-Glutamyl-L-2-aminobutyrate. ATP + L-Glutamate + (S)-2-Aminobutanoate <=> ADP + Orthophosphate + gamma-L-Glutamyl-L-2-aminobutyrate (R10993, EC 6.3.2.2). Catalysed by glutamate---cysteine ligase: G6548_13550.
- gamma-L-Glutamyl-L-2-aminobutyrate => Ophthalmate. ATP + gamma-L-Glutamyl-L-2-aminobutyrate + Glycine <=> ADP + Orthophosphate + Ophthalmate (R10994, EC 6.3.2.3). Catalysed by glutathione synthase: gshB (G6548_03580).
- O-Succinyl-L-homoserine => L-Homocysteine. O-Succinyl-L-homoserine + Hydrogen sulfide <=> L-Homocysteine + Succinate (R01288, EC 2.5.1.48, 2.5.1.-). Catalysed by cystathionine gamma-synthase: G6548_11945; O-succinylhomoserine sulfhydrylase: G6548_11800.
- L-Cysteine <=> Pyruvate. L-Cysteine + H2O <=> Hydrogen sulfide + Pyruvate + Ammonia (R00782, EC 4.4.1.13). Catalysed by cysteine-S-conjugate beta-lyase: G6548_14305.
- 3-Sulfino-L-alanine => 3-Sulfinylpyruvate. 3-Sulfino-L-alanine + 2-Oxoglutarate <=> 3-Sulfinylpyruvate + L-Glutamate (R02619, EC 2.6.1.1). Catalysed by aspartate aminotransferase: G6548_06780; aspartate aminotransferase: G6548_03025, G6548_06045.
- Mercaptopyruvate => Pyruvate. Mercaptopyruvate + Thioredoxin <=> Hydrogen sulfide + Pyruvate + Thioredoxin disulfide (R03105, EC 2.8.1.2). Catalysed by thiosulfate/3-mercaptopyruvate sulfurtransferase: sseA (G6548_03020).
- L-Cysteine <=> Mercaptopyruvate. L-Cysteine + 2-Oxoglutarate <=> Mercaptopyruvate + Glutamate (R00896, EC 2.6.1.1). Catalysed by aspartate aminotransferase: G6548_06780; aspartate aminotransferase: G6548_03025, G6548_06045.
- L-Cysteate <=> 3-Sulfopyruvate. L-Cysteate + 2-Oxoglutarate <=> 3-Sulfopyruvate + L-Glutamate (R02433, EC 2.6.1.1). Catalysed by aspartate aminotransferase: G6548_06780; aspartate aminotransferase: G6548_03025, G6548_06045.
- L-Cystine => Thiocysteine. L-Cystine + H2O <=> Pyruvate + Ammonia + Thiocysteine (R02408, EC 4.4.1.13). Catalysed by cysteine-S-conjugate beta-lyase: G6548_14305.
- L-Serine => Dehydroalanine. L-Serine <=> Dehydroalanine + H2O (R00590, EC 4.3.1.17). Catalysed by L-serine dehydratase: G6548_07210.
- O-Phospho-L-serine <=> 3-Phosphonooxypyruvate. O-Phospho-L-serine + 2-Oxoglutarate <=> 3-Phosphonooxypyruvate + L-Glutamate (R04173, EC 2.6.1.52). Catalysed by phosphoserine aminotransferase: G6548_14740.
- 3-Phosphonooxypyruvate <=> 3-Phospho-D-glycerate. 3-Phospho-D-glycerate + NAD+ <=> 3-Phosphonooxypyruvate + NADH + H+ (R01513, EC 1.1.1.95). Catalysed by D-3-phosphoglycerate dehydrogenase / 2-oxoglutarate reductase: G6548_05050, G6548_14745.
- O-Phospho-L-serine => L-Cysteine. O-Phospho-L-serine + Hydrogen sulfide <=> L-Cysteine + Orthophosphate (R07274, EC 2.5.1.47). Catalysed by cysteine synthase: G6548_10165.
- L-Methionine S-oxide => L-Methionine. L-Methionine + Thioredoxin disulfide + H2O <=> L-Methionine S-oxide + Thioredoxin (R02025, EC 1.8.4.14). Catalysed by L-methionine (R)-S-oxide reductase: G6548_00790.
- (2R)-3-Sulfolactate <=> 3-Sulfopyruvate. (2R)-3-Sulfolactate + NAD+ <=> 3-Sulfopyruvate + NADH + H+ (R07136, EC 1.1.1.37). Catalysed by malate dehydrogenase: mdh (G6548_04160).

Compounds on the reference map, across all species
S-Adenosyl-L-methionine; S-Adenosyl-L-homocysteine; Pyruvate; L-Alanine; L-Aspartate; Glutathione; Sulfate; L-Serine; L-Methionine; Sulfite; L-Cysteine; 2-Oxobutanoate; L-Homocysteine; 5'-Methylthioadenosine; 3-Phospho-D-glycerate; L-Homoserine; Hydrogen sulfide; Methanethiol; L-Aspartate 4-semialdehyde; L-Cystine; L-Cysteate; 3-Sulfino-L-alanine; D-Cysteine; Mercaptopyruvate; O-Acetyl-L-serine; O-Phospho-L-serine; O-Acetyl-L-homoserine; O-Succinyl-L-homoserine; S-Adenosylmethioninamine; 4-Methylthio-2-oxobutanoic acid; 1-Aminocyclopropane-1-carboxylate; L-Homocystine; Thiocysteine; Dehydroalanine; L-Cystathionine; (S)-2-Aminobutanoate; L-Methionine S-oxide; 4-Phospho-L-aspartate; 5-Methylthio-D-ribose; N-Formylmethionine; 3-Phosphonooxypyruvate; S-Inosyl-L-homocysteine; S-Ribosyl-L-homocysteine; S-Methyl-5-thio-D-ribose 1-phosphate; S-Methyl-5-thio-D-ribulose 1-phosphate; Nicotianamine; Aminoacyl-L-methionine; S-Glutathionyl-L-cysteine; 3-Sulfinylpyruvate; 3-Sulfopyruvate; 3-Mercaptolactate; S-Sulfo-L-cysteine; Ethylene; 3-(Methylthio)propanoate; Sulfur dioxide; 1-Deoxy-D-xylulose 5-phosphate; HSO3-; (S)-3-Sulfolactate; (2R)-3-Sulfolactate; 1,2-Dihydroxy-5-(methylthio)pent-1-en-3-one; 2,3-Diketo-5-methylthiopentyl-1-phosphate; 2-Hydroxy-3-keto-5-methylthiopentenyl-1-phosphate; N-Acyl-L-homoserine lactone; 5'-S-Methyl-5'-thioinosine; gamma-L-Glutamyl-L-2-aminobutyrate; Ophthalmate; S-Methyl-1-thio-D-xylulose 5-phosphate

Modules complete in this genome
- Cysteine biosynthesis, serine => cysteine (M00021)
- Methionine biosynthesis, aspartate => homoserine => methionine (M00017)

Related pathways
- Glycolysis / Gluconeogenesis; Alanine, aspartate and glutamate metabolism; Glycine, serine and threonine metabolism; Valine, leucine and isoleucine biosynthesis; Taurine and hypotaurine metabolism; Glutathione metabolism; Pyruvate metabolism; Propanoate metabolism; Pantothenate and CoA biosynthesis; Terpenoid backbone biosynthesis; Sulfur metabolism
